N-acetylmuramate degradation in Glycomyces albidus

Class: Amino-sugar metabolism. Proteins placed by automatic annotation (unreviewed entries).

Member: N-acetylmuramic acid 6-phosphate etherase (EC 4.2.1.126). Genes: murQ (GFD30_07135, A0A6L5G6V2)
  N-acetyl-D-muramate 6-phosphate + H2O = N-acetyl-D-glucosamine 6-phosphate + (R)-lactate [RHEA:26410]
